DTTP biosynthesis in Mycolicibacterium insubricum

Class: Pyrimidine metabolism. Proteins placed by automatic annotation (unreviewed entries).

Member: thymidylate synthase (EC 2.1.1.45). Genes: thyA (BST26_04645, A0A1X0DL20)
  dUMP + (6R)-5,10-methylene-5,6,7,8-tetrahydrofolate = 7,8-dihydrofolate + dTMP [RHEA:12104]
Member: thymidylate synthase (FAD) (EC 2.1.1.148). Genes: thyX (BST26_04660, A0A1X0DK54)
  dUMP + (6R)-5,10-methylene-5,6,7,8-tetrahydrofolate + NADPH + H(+) = dTMP + (6S)-5,6,7,8-tetrahydrofolate + NADP(+) [RHEA:29043]
